Protein homeostasis > ubiquitin-proteasome system > ubiquitin-fold protein deconjugation > RUB deconjugation > COP9 signalosome complex > component CSN1
Vanilla planifolia, MapMan bin assignment (PLAZA 5.0)

Identifier: 19.2.3.3.1.1
Parent bin: Protein homeostasis > ubiquitin-proteasome system > ubiquitin-fold protein deconjugation > RUB deconjugation > COP9 signalosome complex

Genes assigned to this bin (1):
- HPP92_007366
